One subsystem of Gut microbiome atlas model msp_1251, a genome-scale metabolic model of unclassified Oscillibacter (metagenomic species pangenome msp_1251): 6 reactions.
The model file names no subsystems; reactions are grouped by the subsystem or pathway that their identifiers have in BiGG, VMH, KEGG or MetaCyc, so a group may be only a fragment of its pathway.

reaction | equation | compartment | EC | gene rule | PMID
D-Glucuronolactone:NAD+ oxidoreductase | 2 H2O + NAD + Glucurone -> NADH + 3 H+ + D-Glucarate | cytosol | 1.2.1.3 | - | -
D-galactarate hydro-lyase | D-Mucic acid -> H2O + 5-Dehydro-4-deoxy-D-glucarate | cytosol | 4.2.1.42 | - | -
5-Dehydro-4-deoxy-D-glucarate tartronate-semialdehyde-lyase | 5-Dehydro-4-deoxy-D-glucarate <-> Pyruvate + Tartronate semialdehyde | cytosol | 4.1.2.20 | - | -
rxn02346 | Pyruvate + Tartronate semialdehyde <-> 2-Dehydro-3-deoxy-D-glucarate | cytosol | 4.1.2.20 | - | -
rxn07489 | H2O + L-Galactose 1-phosphate -> Phosphate + H+ + L-Galactose | cytosol | 3.1.3.- | - | -
L-ascorbate 6-phosphate lactonase | H2O + L-Ascorbate 6-phosphate -> 3-keto-L-gulonate-6-phosphate | cytosol | 3.1.1.- | - | -

Subsystem: Ascorbate and aldarate metabolism